Solute transport > carrier-mediated transport > IT superfamily
Asparagus officinalis, MapMan bin assignment (PLAZA 5.0)

Identifier: 24.2.7
Parent bin: Solute transport > carrier-mediated transport
Child terms with annotated genes: Solute transport > carrier-mediated transport > IT superfamily > DASS family (4); Solute transport > carrier-mediated transport > IT superfamily > putative silicon efflux transporter (LSI2) (1); Solute transport > carrier-mediated transport > IT superfamily > proton:sodium cation antiporter (NHD) (2); Solute transport > carrier-mediated transport > IT superfamily > phosphate transporter (PHO) (2)

Solute transport > carrier-mediated transport > IT superfamily > DASS family (4):
- evm.TU.AsparagusV1_03.372.V1.1
- evm.TU.AsparagusV1_08.1001.V1.1
- evm.TU.AsparagusV1_04.965.V1.1
- evm.TU.AsparagusV1_03.369.V1.1

Solute transport > carrier-mediated transport > IT superfamily > putative silicon efflux transporter (LSI2) (1):
- evm.TU.AsparagusV1_07.1854.V1.1

Solute transport > carrier-mediated transport > IT superfamily > proton:sodium cation antiporter (NHD) (2):
- evm.TU.AsparagusV1_05.3237.V1.1
- evm.TU.AsparagusV1_05.3238.V1.1

Solute transport > carrier-mediated transport > IT superfamily > phosphate transporter (PHO) (2):
- evm.TU.AsparagusV1_01.2796.V1.1
- evm.TU.AsparagusV1_07.1953.V1.1
